Membrane Metabolism in Chitinophaga eiseniae DSM 22224
Subsystem of EMBL GEMs Chitinophaga eiseniae DSM 22224, a genome-scale metabolic model of Chitinophaga eiseniae DSM 22224. It holds 11 reactions and 5 genes.
The model file names no subsystems; reactions are grouped by the subsystem or pathway that their identifiers have in BiGG, VMH, KEGG or MetaCyc, so a group may be only a fragment of its pathway.

reaction | equation | compartment | EC | gene rule | PMID
FASm220 | 3 H+ + (S)-Methylmalonyl-CoA + 2 NADPH + Arachidic acid => CO2 + CoA + H2O + 2 NADP+ + Methyl behenic acid | cytosol | - | - | -
FASm240 | 3 H+ + (S)-Methylmalonyl-CoA + 2 NADPH + Methyl behenic acid => CO2 + CoA + H2O + 2 NADP+ + Dimethyl lignoceric acid | cytosol | - | - | -
FASm260 | 3 H+ + (S)-Methylmalonyl-CoA + 2 NADPH + Dimethyl lignoceric acid => CO2 + CoA + H2O + 2 NADP+ + Tri-methyl hexacosanoate | cytosol | - | - | -
FASm280 | 3 H+ + (S)-Methylmalonyl-CoA + 2 NADPH + Tri-methyl hexacosanoate => CO2 + CoA + H2O + 2 NADP+ + Tetra-methyl octacosanoate | cytosol | - | - | -
PDIMAS | 2 H+ + 2 Tetra-methyl octacosanoate + Phthiocerol A => 2 H2O + Phthiocerol dimycocerosate A (Mtb) | cytosol | - | WP_078673304.1 | -
GGLUCT2 | 5 L Glutamyl L alanine => L-Alanine + 5-Oxoproline | cytosol | - | - | -
ARACHTA | Acyl carrier protein + Arachidyl coenzyme A <=> CoA + Eicosanoyl-ACP (n-C20:0) | cytosol | - | - | -
PREPTHS | 14 H+ + 2 Malonyl-CoA + 2 (S)-Methylmalonyl-CoA + 10 NADPH + Eicosanoyl-ACP (n-C20:0) => 2 CO2 + 4 CoA + 5 H2O + 10 NADP+ + Phthiocerol precursor bound ACP | cytosol | - | WP_078671575.1 and WP_078671604.1 and WP_078673378.1 and WP_078673426.1 | -
PREPHACPH | H2O + Phthiocerol precursor bound ACP => Acyl carrier protein + H+ + Phthiocerol precursor | cytosol | - | - | -
PHTHDLS | H+ + Phthiocerol precursor => CO2 + Phthiodolone | cytosol | - | - | -
PHTHS | S-Adenosyl-L-methionine + NADPH + Phthiodolone => S-Adenosyl-L-homocysteine + NADP+ + Phthiocerol A | cytosol | - | - | -